# DNA damage response > DNA damage sensing and signalling > DNA damage checkpoint activation > ATR-ATRIP DNA damage sensor complex

Organism: Lactuca sativa
Source: MapMan bin assignment (PLAZA 5.0)

DNA damage response > DNA damage sensing and signalling > DNA damage checkpoint activation > ATR-ATRIP DNA damage sensor complex > kinase component ATR (1):
- Lsat_1_v5_gn_3_6601

DNA damage response > DNA damage sensing and signalling > DNA damage checkpoint activation > ATR-ATRIP DNA damage sensor complex > kinase co-activator component ATRIP (1):
Lsat_1_v5_gn_6_17700

Identifier: 14.1.3.1
Parent bin: DNA damage response > DNA damage sensing and signalling > DNA damage checkpoint activation
Child terms with annotated genes: DNA damage response > DNA damage sensing and signalling > DNA damage checkpoint activation > ATR-ATRIP DNA damage sensor complex > kinase component ATR (1); DNA damage response > DNA damage sensing and signalling > DNA damage checkpoint activation > ATR-ATRIP DNA damage sensor complex > kinase co-activator component ATRIP (1)
